D-alanine biosynthesis in Halospina denitrificans

Class: Amino-acid biosynthesis. Proteins placed by automatic annotation (unreviewed entries).

Sub-pathway: D-alanine from L-alanine
Step 1 of 1: alanine racemase (EC 5.1.1.1). Genes: DES49_2778 (A0A4R7JL43)
  L-alanine = D-alanine [RHEA:20249]
